A KEGG organism pathway
Organism: Thermodesulfovibrio autotrophicus (Prokaryotes > Bacteria > Nitrospirota > Thermodesulfovibrio)
The steps and any description are KEGG's general ones. This genome's genes are matched to them by orthology.

Reaction sequence 1 (genes listed for only part of it)
1) Octanoyl-[acp] => [Lipoyl-carrier protein E2]-N6-octanoyl-L-lysine. Reaction R12427. No gene is listed for this step.
2) [Lipoyl-carrier protein E2]-N6-octanoyl-L-lysine => Enzyme N6-(dihydrolipoyl)lysine. [Lipoyl-carrier protein E2]-N6-octanoyl-L-lysine + [Fe-S] cluster scaffold protein carrying a [4Fe-4S]2+ cluster + 2 S-Adenosyl-L-methionine + 2 Reduced [2Fe-2S] ferredoxin + 8 H+ <=> Enzyme N6-(dihydrolipoyl)lysine + [Fe-S] cluster scaffold protein + 2 Hydrogen sulfide + 4 Fe2+ + 2 L-Methionine + 2 5'-Deoxyadenosine + 2 Oxidized [2Fe-2S] ferredoxin (R12423, EC 2.8.1.8). Catalysed by lipoyl synthase: lipA (V4D30_05475).
3) From the substrate of step 1: Octanoyl-[acp] => [Glycine cleavage system H]-N6-octanoyl-L-lysine. Octanoyl-[acp] + Glycine cleavage system H <=> [Glycine cleavage system H]-N6-octanoyl-L-lysine + Acyl-carrier protein (R12428, EC 2.3.1.181). Catalysed by lipoyl(octanoyl) transferase: V4D30_03660.
4) [Glycine cleavage system H]-N6-octanoyl-L-lysine => Dihydrolipoylprotein. [Glycine cleavage system H]-N6-octanoyl-L-lysine + [Fe-S] cluster scaffold protein carrying a [4Fe-4S]2+ cluster + 2 S-Adenosyl-L-methionine + 2 Reduced [2Fe-2S] ferredoxin + 8 H+ <=> Dihydrolipoylprotein + [Fe-S] cluster scaffold protein + 2 Hydrogen sulfide + 4 Fe2+ + 2 L-Methionine + 2 5'-Deoxyadenosine + 2 Oxidized [2Fe-2S] ferredoxin (R12424, EC 2.8.1.8). Catalysed by lipoyl synthase: lipA.

Further reactions
* Enzyme N6-(dihydrolipoyl)lysine <=> Enzyme N6-(lipoyl)lysine. Enzyme N6-(dihydrolipoyl)lysine + NAD+ <=> Enzyme N6-(lipoyl)lysine + NADH + H+ (R07618, EC 1.8.1.4). Catalysed by dihydrolipoyl dehydrogenase: lpdA (V4D30_03295).
* Dihydrolipoylprotein <=> Lipoylprotein. Dihydrolipoylprotein + NAD+ <=> Lipoylprotein + NADH + H+ (R03815, EC 1.8.1.4). Catalysed by dihydrolipoyl dehydrogenase: lpdA.

Other genes on the map
* gcvH (V4D30_03290): (GenBank) glycine cleavage system protein GcvH [K02437]

The pathway described above: Lipoic acid metabolism - Thermodesulfovibrio autotrophicus
KEGG pathway taut00785
Class: Metabolism > Metabolism of cofactors and vitamins

Modules complete in this genome
* Pyruvate oxidation, pyruvate => acetyl-CoA (M00307)
